Organism: Xylophilus ampelinus. Proteins placed by automatic annotation (unreviewed entries).

Member: cytochrome-c oxidase (EC 7.1.1.9). Genes: DFQ15_11831 (A0A318SES8)
  4 Fe(II)-[cytochrome c] + O2 + 8 H(+)(in) = 4 Fe(III)-[cytochrome c] + 2 H2O + 4 H(+)(out) [RHEA:11436]

Pathway: oxidative phosphorylation (energy metabolism) in Xylophilus ampelinus.
